Organism: Paraburkholderia aromaticivorans. Proteins placed by automatic annotation (unreviewed entries).

Sub-pathway: L-threonine from L-aspartate
Step 1 of 5: aspartate kinase (EC 2.7.2.4). Genes: CJU94_12600 (A0A248VIP5)
  L-aspartate + ATP = 4-phospho-L-aspartate + ADP [RHEA:23776]
Step 2 of 5: aspartate-semialdehyde dehydrogenase (EC 1.2.1.11). Genes: asd (CJU94_29230, A0A248VTI7)
  L-aspartate 4-semialdehyde + phosphate + NADP(+) = 4-phospho-L-aspartate + NADPH + H(+) [RHEA:24284]
Step 4 of 5: homoserine kinase (EC 2.7.1.39). Genes: thrB (CJU94_29465, A0A248VTD7)
  L-homoserine + ATP = O-phospho-L-homoserine + ADP + H(+) [RHEA:13985]
Step 5 of 5: threonine synthase (EC 4.2.3.1). Genes: CJU94_16130 (A0A248VMC8)
  O-phospho-L-homoserine + H2O = L-threonine + phosphate [RHEA:10840]

Not placed at a step:
Other members. Genes: CJU94_16135 (A0A248VKN1)

Pathway: L-threonine biosynthesis (amino-acid biosynthesis) in Paraburkholderia aromaticivorans.
